A KEGG organism pathway
Organism: Kitasatospora dryopteridis KL5 (Prokaryotes > Bacteria > Actinomycetota > Kitasatosporales)
The steps and any description are KEGG's general ones. This genome's genes are matched to them by orthology.
Only part of this genome's gene assignments is listed here.

## Reactions
2-Dehydro-3-deoxy-D-arabino-heptonate 7-phosphate => 3-Dehydroquinate. 2-Dehydro-3-deoxy-D-arabino-heptonate 7-phosphate <=> 3-Dehydroquinate + Orthophosphate (R03083, EC 4.2.3.4). Catalysed by 3-dehydroquinate synthase: aroB (ACQ614_30445).

The pathway described above: Phenylalanine, tyrosine and tryptophan biosynthesis - Kitasatospora dryopteridis KL5
KEGG pathway kdr00400
Class: Metabolism > Amino acid metabolism
